DNA replication in Penicillium freii

Class: Genetic information processing. Proteins placed by automatic annotation (unreviewed entries).

Member: ribonucleoside-diphosphate reductase (EC 1.17.4.1). Genes: ACN42_g323 (A0A117NSS6)
  a 2'-deoxyribonucleoside 5'-diphosphate + [thioredoxin]-disulfide + H2O = a ribonucleoside 5'-diphosphate + [thioredoxin]-dithiol [RHEA:23252]
